Central Metabolism in Geodermatophilus amargosae DSM 46136
Subsystem of EMBL GEMs Geodermatophilus amargosae DSM 46136, a genome-scale metabolic model of Geodermatophilus amargosae DSM 46136. It holds 5 reactions and 10 genes.
The model file names no subsystems; reactions are grouped by the subsystem or pathway that their identifiers have in BiGG, VMH, KEGG or MetaCyc, so a group may be only a fragment of its pathway.

reaction | equation | compartment | EC | gene rule | PMID
IBTMr: Isobutyryl-CoA mutase | Butanoyl-CoA <-> Isobutyryl-CoA | cytosol | 5.4.99.13 | WP_093578131.1 and WP_093583867.1 | -
INS2D: Inositol 2-dehydrogenase | Myo-Inositol + NAD+ -> H+ + NADH + 2-Inosose | cytosol | 1.1.1.18 | WP_093581772.1 or WP_093583307.1 | -
OCOAT1: 3-oxoacid CoA-transferase (Succinyl-CoA: acetoacetate) | Acetoacetate + Succinyl-CoA -> Acetoacetyl-CoA + Succinate | cytosol | 2.8.3.5 | WP_093578054.1 and WP_093578055.1 | -
FRD2rpp: Fumarate reductase / succinate dehydrogenase (irreversible) (periplasmic, membrane potential dissipating) | Menaquinone 8 [cytosol] + Succinate [cytosol] + 2 H+ [periplasm] -> Fumarate [cytosol] + 2 H+ [cytosol] + Menaquinol 8 [cytosol] | several | - | WP_093583223.1 and WP_093583225.1 and WP_093583226.1 | -
PPDK: Pyruvate,phosphate dikinase. | ATP + Phosphate + Pyruvate -> AMP + H+ + Phosphoenolpyruvate + Diphosphate | cytosol | 2.7.9.1 | WP_093581476.1 | -